Organism: Zea mays M37W
Source: MaizeGDB_E2P2_M37W E2P2 pathway table (computationally predicted pathway/genome database)

Steps:
1. 5 H+ [in] + NADH [in] + a ubiquinone <=> 4 H+ [out] + NAD+ [in] + a ubiquinol (EC 7.1.1.2; location: inner membrane (sensu Gram-negative Bacteria))
   no enzyme is linked to this step in the database
2. 2 ubiquinol + dioxygen [in] => 2 ubiquinone + 2 H2O [in] (EC 1.10.3.11)
   enzyme: ubiquinol oxidase (non-electrogenic), encoded by Zm00032ab069330, Zm00032ab069340, Zm00032ab074520, Zm00032ab074530, Zm00032ab074540, Zm00032ab260150
3. a ubiquinone + succinate [in] => a ubiquinol + fumarate [in] (EC 1.3.5.1; location: inner membrane (sensu Gram-negative Bacteria))
   enzyme: succinate dehydrogenase, encoded by Zm00032ab046700, Zm00032ab101890, Zm00032ab120990, Zm00032ab129440, Zm00032ab178790, Zm00032ab180690, Zm00032ab213030, Zm00032ab228580, Zm00032ab270710, Zm00032ab280510, Zm00032ab312190, Zm00032ab316870, Zm00032ab352790, Zm00032ab374210, Zm00032ab391030, Zm00032ab436660, Zm00032ab436680, Zm00032ab452590

Genes (24): Zm00032ab069330, Zm00032ab069340, Zm00032ab074520, Zm00032ab074530, Zm00032ab074540, Zm00032ab260150, Zm00032ab046700, Zm00032ab101890, Zm00032ab120990, Zm00032ab129440, Zm00032ab178790, Zm00032ab180690, Zm00032ab213030, Zm00032ab228580, Zm00032ab270710, Zm00032ab280510, Zm00032ab312190, Zm00032ab316870, Zm00032ab352790, Zm00032ab374210, Zm00032ab391030, Zm00032ab436660, Zm00032ab436680, Zm00032ab452590

Pathway name: aerobic respiration III (alternative oxidase pathway)

Identifier: PWY-4302
Synonyms: aerobic respiration -- electron donor III; alternative oxidase pathway
Pathway class: Aerobic Respiration; Electron Transfer Chains
Evidence in the reference record: computational

Summary (from the reference record of this pathway):
The alternative terminal oxidase pathway is found in the mitochondrial respiratory chain of plants (also known as the electron transport chain, or ETC), as well as some fungi and protists [PMID 9349280, 9426242, 12228600, 10981696, 11405094], but is absent from animal mitochondria. Unlike the cytochrome respiratory pathway (see aerobic respiration I (cytochrome c)), the alternative pathway is not coupled to synthesis of ATP and is not inhibited by cyanide. It is however inhibited by substituted hydroxamic acids such as salicylhydroxamic acid (SHAM) and n-propyl-gallate. Alternative oxidase (AOX) activity was first described as oxygen consumption in the presence of cyanide from the study of lily pollen and was later found in high levels in the thermogenic inflorescences of the unusual group of plants belonging to the family Araceae. In this family AOX allows rapid, uncoupled respiration, leading to a characteristic heating of the inflorescence. This process, also known as thermogenesis, uses the heat produced during flowering to volatize a compound that attracts pollinating insects. In other, more typical plant species, AOX activity has been proposed to be involved in response to oxidative stress. There, AOX would be used to minimize the formation of reactive oxygen species by preventing the overreduction of the ETC. The pathway has drawn special interest as a target for anti-parasite therapeutics since it was shown to play a key role in the respiration of the trypanosome, better known as the causative agent of African sleeping sickness [PMID 7581322]. The alternative pathway branches from the cytochrome pathway in the inner mitochondrial membrane at the ubiquinone pool and passes electrons to a single terminal oxidase, the alternative oxidase. This protein reduces molecular oxygen to water in a single four-electron transfer step. The electron transport through the alternative oxidase from ubiquinone to water does not contribute to the transmembrane potential and wastes two of the three coupling sites that are part of the cytochrome pathway. Some energy production is nevertheless achieved through the phosphorylating potential of NADH dehydrogenase (complex I) [PMID 15012279]. Note: The existence of this pathway in poplar has been computationally predicted. A preliminary review by a curator, based on various criteria, indicates that the pathway might be relevant in poplar. Nevertheless, the existence of this pathway in poplar has not been experimentally verified. For more information on the pathway please refer to the corresponding PlantCyc pathway linked to this page.
